# beta-Alanine metabolism - Sulfurovum sp. NBC37-1
KEGG pathway sun00410
Organism: Sulfurovum sp. NBC37-1 (Prokaryotes > Bacteria > Campylobacterota > Sulfurovum)
Derived from the reference map by orthology, which does not show that the pathway is active here.
Class: Metabolism > Metabolism of other amino acids

Reactions
* beta-Alanine => Pantothenate. ATP + (R)-Pantoate + beta-Alanine <=> AMP + Diphosphate + Pantothenate (R02473, EC 6.3.2.1). Catalysed by pantoate--beta-alanine ligase: panC (SUN_0318).
* L-Aspartate => beta-Alanine. L-Aspartate <=> beta-Alanine + CO2 (R00489, EC 4.1.1.11). Catalysed by aspartate 1-decarboxylase: panD (SUN_2279).
